Cell cycle organisation > organelle division > plastid division > FtsZ prokaryotic-tubulin filaments
Zoysia japonica ssp. nagirizaki, MapMan bin assignment (PLAZA 5.0)

Identifier: 13.6.1.1
Parent bin: Cell cycle organisation > organelle division > plastid division
Child terms with annotated genes: Cell cycle organisation > organelle division > plastid division > FtsZ prokaryotic-tubulin filaments > component FtsZ2 (1)

Cell cycle organisation > organelle division > plastid division > FtsZ prokaryotic-tubulin filaments > component FtsZ2 (1):
Zjn_sc00069.1.g03460.1.am.mkhc
